Organism: Rattus norvegicus (translated from human by orthology)

Regulation collected from pathway and interaction resources:
1. A0A0G2JSI8 regulates transcription of [this gene product] [HTRIdb; PMID 20610535]

Target: Lrriq4
Identifier: F1M0Y2